Menaquinone biosynthesis in Thermobispora bispora DSM 43833

Genome GCF_000092645.1 (Actinomycetota); 8 of 12 orthologous groups present.

- MenF, Isochorismate synthase (COG1169; EC 5.4.4.2): TBIS_RS08550 (WP_013131963.1, 409 aa)
  chorismate = isochorismate
- MenD, 2-succinyl-5-enolpyruvyl-6-hydroxy-3-cyclohexene-1-carboxylate synthase (COG1165; EC 2.2.1.9): TBIS_RS08500 (WP_013131954.1, 549 aa)
  isochorismate + 2-oxoglutarate + H(+) = 5-enolpyruvoyl-6-hydroxy-2-succinyl-cyclohex-3-ene-1-carboxylate + CO2
- MenH, 2-succinyl-6-hydroxy-2,4-cyclohexadiene-1-carboxylate synthase (COG0596; EC 4.2.99.20): TBIS_RS01055 (WP_013130474.1, 301 aa), TBIS_RS01285 (WP_241019813.1, 339 aa), TBIS_RS03045 (WP_013130870.1, 350 aa), TBIS_RS04230 (WP_206207209.1, 387 aa), TBIS_RS04555 (WP_242384309.1, 241 aa), TBIS_RS05910 (WP_013131438.1, 495 aa), TBIS_RS12500 (WP_013132758.1, 269 aa), TBIS_RS14030 (WP_013133064.1, 393 aa), TBIS_RS14810 (WP_242384351.1, 300 aa), TBIS_RS14880 (WP_013133228.1, 292 aa), TBIS_RS15960 (WP_013133433.1, 271 aa)
  5-enolpyruvoyl-6-hydroxy-2-succinyl-cyclohex-3-ene-1-carboxylate = (1R,6R)-6-hydroxy-2-succinyl-cyclohexa-2,4-diene-1-carboxylate + pyruvate
- MenE/FadK, O-succinylbenzoic acid-CoA ligase (COG0318; EC 6.2.1.26): TBIS_RS02085 (WP_013130676.1, 620 aa), TBIS_RS07985 (WP_013131851.1, 540 aa), TBIS_RS08035 (WP_013131861.1, 509 aa), TBIS_RS08490 (WP_242384330.1, 395 aa), TBIS_RS09440 (WP_013132150.1, 512 aa), TBIS_RS10065 (WP_013132277.1, 551 aa), TBIS_RS10325 (WP_013132328.1, 544 aa), TBIS_RS12045 (WP_013132668.1, 508 aa), TBIS_RS12460 (WP_013132750.1, 527 aa), TBIS_RS14215 (WP_013133099.1, 552 aa), TBIS_RS15965 (WP_013133434.1, 534 aa)
  2-succinylbenzoate + ATP + CoA = 2-succinylbenzoyl-CoA + AMP + diphosphate
- MenB, 1,4-dihydroxy-2-naphthoyl-CoA synthase (COG0447; EC 4.1.3.36): TBIS_RS08495 (WP_206206288.1, 288 aa)
  2-succinylbenzoyl-CoA + H(+) = 1,4-dihydroxy-2-naphthoyl-CoA + H2O
- FadM, 1,4-dihydroxy-2-naphthoyl-CoA hydrolase (COG0824; EC 3.1.2.28): TBIS_RS12640 (WP_013132786.1, 145 aa), TBIS_RS17325 (WP_013133697.1, 141 aa)
  1,4-dihydroxy-2-naphthoyl-CoA + H2O = 1,4-dihydroxy-2-naphthoate + CoA + H(+)
- MenA, 1,4-dihydroxy-2-naphthoate polyprenyltransferase (COG1575; EC 2.5.1.74): TBIS_RS05360 (WP_013131326.1, 290 aa)
  an all-trans-polyprenyl diphosphate + 1,4-dihydroxy-2-naphthoate + H(+) = a 2-demethylmenaquinol + CO2 + diphosphate
- Add, 6-amino-6-deoxyfutalosine deaminase (COG1816; EC 3.5.4.40): TBIS_RS02665 (WP_083785201.1, 392 aa), TBIS_RS03425 (WP_013130942.1, 362 aa), TBIS_RS07165 (WP_013131683.1, 328 aa)
  6-amino-6-deoxyfutalosine + H2O + H(+) = futalosine + NH4(+)
Not found in this genome: MenC (COG1441), MqnA (COG1427), MtnN (COG0775), MqnD (COG2107)
